# Homologous recombination - Theobroma cacao (cacao)
KEGG pathway tcc03440
Organism: Theobroma cacao (cacao) (Eukaryotes > Plants > Eudicots > Mallow family)
Derived from the reference map by orthology, which does not show that the pathway is active here.
Class: Genetic Information Processing > Replication and repair

## Interactions and regulation (reference wiring, genes placed by orthology)
* Key: -> activation, -| inhibition, => induced expression, =| repressed expression, --- binding, -+- dissociation, ..> indirect effect, -/- lost interaction, ... state change.
* RAD50 --- MRE11
* RAD50 is linked to NBS1 (relation type not given)
* 18591724 [BRIP1] --- MEI1/18613673 [TOPBP1]
* 18588035 [BABAM] --- 18591561 [BRE]; BRCC36A
* BRCA2B --- LOC18603882

## Genes
* 18604042: single-stranded DNA-binding protein, mitochondrial [K03111]
* RECA2 (18588379): DNA repair protein recA homolog 3, mitochondrial [K03553]
* RECA1 (18594624): DNA repair protein recA homolog 1, chloroplastic [K03553]
* POLGAMMA2 (18593578): DNA polymerase I B, chloroplastic/mitochondrial [K02335; EC 2.7.7.7]
* LOC18609773 (18609773): ATP-dependent DNA helicase homolog RECG, chloroplastic [K03655; EC 5.6.2.4]
* RAD50 (18602645): DNA repair protein RAD50 [K10866; EC 3.6.-.-]
* MRE11 (18593815): double-strand break repair protein MRE11 [K10865]
* NBS1 (18601219): nijmegen breakage syndrome 1 protein [K10867]
* ATM (18603913): serine/threonine-protein kinase ATM [K04728; EC 2.7.11.1]
* BRCA1 (18607067): protein BREAST CANCER SUSCEPTIBILITY 1 homolog [K10683]
* BARD1 (18613088): BRCA1-associated RING domain protein 1 [K10683]
* 18591724: Fanconi anemia group J protein [K15362; EC 5.6.2.3]
* MEI1 (18592412): DNA topoisomerase 2-binding protein 1-A [K10728]
* 18613673: BRCT domain-containing protein At4g02110 [K10728]
* 18588035: uncharacterized LOC18588035 [K20776]
* 18591561: BRCA1-A complex subunit BRE [K12173]
* BRCC36A (18595762): lys-63-specific deubiquitinase BRCC36 [K11864; EC 3.4.19.-]
* BRCA2B (18597460): protein BREAST CANCER SUSCEPTIBILITY 2 homolog B [K08775]
* LOC18603882 (18603882): protein DELETION OF SUV3 SUPPRESSOR 1(I) [K10881]
* RPA1A (18588315): replication protein A 70 kDa DNA-binding subunit A [K07466]
* RPA70B (18604843): replication protein A 70 kDa DNA-binding subunit B [K07466]
* 18606891: replication protein A 70 kDa DNA-binding subunit E [K07466]
* RPA2 (18587613): replication protein A 32 kDa subunit A [K10739]
* RPA32B (18589297): replication protein A 32 kDa subunit B [K10739]
* 18598253: replication protein A 14 kDa subunit B [K10740]
* RAD51 (18588206): DNA repair protein RAD51 homolog [K04482]
* RAD51B (18590829): DNA repair protein RAD51 homolog 2 [K10869]
* RAD51C (18614322): DNA repair protein RAD51 homolog 3 [K10870]
* RAD51D (18590764): DNA repair protein RAD51 homolog 4 [K10871]
* XRCC2 (18610073): DNA repair protein XRCC2 homolog [K10879]
* XRCC3 (18589261): DNA repair protein XRCC3 homolog [K10880]
* 18585788: SNF2 domain-containing protein CLASSY 1 [K10875; EC 5.6.2.-]
* 18592904: SNF2 domain-containing protein CLASSY 3 [K10875; EC 5.6.2.-]
* DRD1 (18607728): protein CHROMATIN REMODELING 35 [K10875; EC 5.6.2.-]
* RAD54 (18607922): protein CHROMATIN REMODELING 25 [K10875; EC 5.6.2.-]
* 18593583: DNA polymerase delta catalytic subunit [K02327; EC 2.7.7.7]
* POLD2 (18599104): DNA polymerase delta small subunit [K02328]
* POLD3 (18594334): uncharacterized LOC18594334 [K03504]
* 18599638: uncharacterized LOC18599638 [K03505]
* 18599640: uncharacterized LOC18599640 [K03505]
* 18599641: uncharacterized LOC18599641 [K03505]
* RECQ4A (18607822): ATP-dependent DNA helicase Q-like 4A [K10901; EC 5.6.2.4]
* RECQL3 (18610689): ATP-dependent DNA helicase Q-like 3 [K10901; EC 5.6.2.4]
* LOC18602598 (18602598): DNA topoisomerase 3-beta [K03165; EC 5.6.2.1]
* TOP3A (18611919): DNA topoisomerase 3-alpha [K03165; EC 5.6.2.1]
* MUS81 (18585749): crossover junction endonuclease MUS81 [K08991; EC 3.1.22.-]
* 18611715: crossover junction endonuclease EME1B [K10882; EC 3.1.22.-]
